A KEGG organism pathway
Organism: Natronorubrum daqingense (Prokaryotes > Archaea > Methanobacteriota > Natronorubrum)
Genes are placed on KEGG's reference pathway by orthology. The organism may not use every step.

Reaction sequence 1:
1) Phosphoenolpyruvate + CO2 => Oxaloacetate. Orthophosphate + Oxaloacetate <=> H2O + Phosphoenolpyruvate + CO2 (R00345, EC 4.1.1.31). Catalysed by phosphoenolpyruvate carboxylase: BB347_07810.
2) Oxaloacetate => (S)-Malate. (S)-Malate + NAD+ <=> Oxaloacetate + NADH + H+ (R00342, EC 1.1.1.37). Catalysed by malate dehydrogenase: BB347_05770, BB347_13810.

Further reactions:
* 3-Phospho-D-glycerate => 3-Phospho-D-glyceroyl phosphate. ATP + 3-Phospho-D-glycerate <=> ADP + 3-Phospho-D-glyceroyl phosphate (R01512, EC 2.7.2.3). Catalysed by phosphoglycerate kinase: BB347_04090.
* 3-Phospho-D-glyceroyl phosphate => D-Glyceraldehyde 3-phosphate. D-Glyceraldehyde 3-phosphate + Orthophosphate + NAD+ <=> 3-Phospho-D-glyceroyl phosphate + NADH + H+ (R01061, EC 1.2.1.59). Catalysed by glyceraldehyde-3-phosphate dehydrogenase (NAD(P)+) (phosphorylating): BB347_12400.
* 3-Phospho-D-glyceroyl phosphate => D-Glyceraldehyde 3-phosphate. D-Glyceraldehyde 3-phosphate + Orthophosphate + NADP+ <=> 3-Phospho-D-glyceroyl phosphate + NADPH + H+ (R01063, EC 1.2.1.59). Catalysed by glyceraldehyde-3-phosphate dehydrogenase (NAD(P)+) (phosphorylating): BB347_12400.
* D-Glyceraldehyde 3-phosphate <=> Glycerone phosphate (R01015, EC 5.3.1.1). Catalysed by triosephosphate isomerase (TIM): BB347_05275.
* D-Glyceraldehyde 3-phosphate + Glycerone phosphate => D-Fructose 1,6-bisphosphate. D-Fructose 1,6-bisphosphate <=> Glycerone phosphate + D-Glyceraldehyde 3-phosphate (R01068, EC 4.1.2.13). Catalysed by fructose-bisphosphate aldolase, class I: BB347_02715.
* D-Fructose 1,6-bisphosphate => D-Fructose 6-phosphate. D-Fructose 1,6-bisphosphate + H2O <=> D-Fructose 6-phosphate + Orthophosphate (R00762, EC 3.1.3.11). Catalysed by fructose-1,6-bisphosphatase I: BB347_02710.
* D-Erythrose 4-phosphate + Glycerone phosphate => Sedoheptulose 1,7-bisphosphate. Sedoheptulose 1,7-bisphosphate <=> Glycerone phosphate + D-Erythrose 4-phosphate (R01829, EC 4.1.2.13). Catalysed by fructose-bisphosphate aldolase, class I: BB347_02715.
* D-Ribose 5-phosphate <=> D-Ribulose 5-phosphate (R01056, EC 5.3.1.6). Catalysed by ribose 5-phosphate isomerase A: BB347_13965.
* Oxaloacetate => Phosphoenolpyruvate. ATP + Oxaloacetate <=> ADP + Phosphoenolpyruvate + CO2 (R00341, EC 4.1.1.49). Catalysed by phosphoenolpyruvate carboxykinase (ATP): BB347_03750.
* (S)-Malate <=> Pyruvate + CO2. (S)-Malate + NADP+ <=> Pyruvate + CO2 + NADPH + H+ (R00216, EC 1.1.1.40). Catalysed by malate dehydrogenase (oxaloacetate-decarboxylating)(NADP+): BB347_05390, BB347_07890.

This pathway is Carbon fixation in photosynthetic organisms - Natronorubrum daqingense.
KEGG pathway hda00710
Class: Metabolism > Energy metabolism

Modules complete in this genome:
* CAM (Crassulacean acid metabolism), dark (M00168)
